RNA degradation - Fimbriimonas ginsengisoli
KEGG pathway fgi03018
Organism: Fimbriimonas ginsengisoli (Prokaryotes > Bacteria > Armatimonadota > Fimbriimonas)
Derived from the reference map by orthology, which does not show that the pathway is active here.
Class: Genetic Information Processing > Folding, sorting and degradation

[Genes]
* OP10G_3712: hypothetical protein [K08300; EC 3.1.26.12]
* OP10G_3733: enolase [K01689; EC 4.2.1.11]
* OP10G_0735: polyribonucleotide nucleotidyltransferase [K00962; EC 2.7.7.8]
* OP10G_3802: ATP-dependent RNA helicase RhlE [K11927; EC 5.6.2.7]
* OP10G_1964: DEAD/DEAH box helicase domain-containing protein [K05592; EC 5.6.2.7]
* OP10G_4121: ATP-dependent DNA helicase RecQ [K03654; EC 5.6.2.4]
* OP10G_3859: ATP-dependent DNA helicase, RecQ family [K03654; EC 5.6.2.4]
* OP10G_4610: transcription termination factor Rho [K03628]
* OP10G_1527: HDIG/KH domain-containing protein [K18682; EC 3.1.-.-]
* OP10G_2742: Ribonuclease J2 (endoribonuclease in RNA processing) [K12574; EC 3.1.-.-]
* OP10G_2957: 6-phosphofructokinase [K00850; EC 2.7.1.11]
* OP10G_4185: Chaperone protein DnaK [K04043]
* OP10G_4495: Heat shock protein 60 family chaperone GroEL [K04077; EC 5.6.1.7]
* OP10G_4228: Heat shock protein 60 family chaperone GroEL [K04077; EC 5.6.1.7]
* OP10G_4557: RNA chaperone Hfq [K03666]
* OP10G_4335: polyphosphate kinase [K00937; EC 2.7.4.1]
